# Paqr5
Organism: Rattus norvegicus (translated from human by orthology)
Identifier: A6J571

Regulation collected from pathway and interaction resources:
- A0A0G2JSI8 regulates transcription of Paqr5 [HTRIdb; PMID 20610535]
- E2f4 regulates transcription of Paqr5 [HTRIdb; PMID 17531812]